XMP biosynthesis via de novo pathway in Pseudooceanicola atlanticus

Class: Purine metabolism. Proteins placed by automatic annotation (unreviewed entries).

Sub-pathway: XMP from IMP
Step 1 of 1: IMP dehydrogenase (EC 1.1.1.205). Genes: guaB (ATO9_15730, A0A0A0E9Y7)
  IMP + NAD(+) + H2O = XMP + NADH + H(+) [RHEA:11708]
